A KEGG organism pathway
Organism: Ammodytes marinus (lesser sand-eel)
The steps and any description are KEGG's general ones. This genome's genes are matched to them by orthology.
Only part of this genome's gene assignments is listed here.

[Reactions]
2-Oxoadipate <=> L-2-Aminoadipate. L-2-Aminoadipate + 2-Oxoglutarate <=> 2-Oxoadipate + L-Glutamate (R01939, EC 2.6.1.39). Catalysed by kynurenine/2-aminoadipate aminotransferase: aadat (307269582).

This pathway is Lysine biosynthesis - Ammodytes marinus (lesser sand-eel).
KEGG pathway ammm00300
Class: Metabolism > Amino acid metabolism
